D-alanine biosynthesis in Vibrio astriarenae

Class: Amino-acid biosynthesis. Proteins placed by automatic annotation (unreviewed entries).

Sub-pathway: D-alanine from L-alanine
Step 1 of 1: alanine racemase (EC 5.1.1.1). Genes: alr (GT360_06040, A0A7Z2T2S1), alr (GT360_12885, A0A7Z2YEX0)
  L-alanine = D-alanine [RHEA:20249]
